DTTP biosynthesis in Deinococcus budaensis

Class: Pyrimidine metabolism. Proteins placed by automatic annotation (unreviewed entries).

Member: thymidylate synthase (FAD) (EC 2.1.1.148). Genes: thyX (HNQ09_002354, A0A7W8GFV6)
  dUMP + (6R)-5,10-methylene-5,6,7,8-tetrahydrofolate + NADPH + H(+) = dTMP + (6S)-5,6,7,8-tetrahydrofolate + NADP(+) [RHEA:29043]
